MapMan bin: Chromatin organisation > post-translational histone modification > histone lysine methylation > class-I histone methyltransferase activities > PRC2 histone methylation complex > VRN/FIS/EMF core subcomplexes > component FIE
Species: Brachypodium distachyon
Database: MapMan bin assignment (PLAZA 5.0)
Identifier: 12.3.3.2.1.1.2
Parent bin: Chromatin organisation > post-translational histone modification > histone lysine methylation > class-I histone methyltransferase activities > PRC2 histone methylation complex > VRN/FIS/EMF core subcomplexes

Genes assigned to this bin (4):
LOC100838700 LOC100828611 LOC100838165 LOC100843473
